Fatty acid degradation - Pseudomonas phoenicis 1P02AnB
KEGG pathway pphz00071
Organism: Pseudomonas phoenicis 1P02AnB
The steps and any description are KEGG's general ones. This genome's genes are matched to them by orthology.
Only part of this genome's gene assignments is listed here.
Class: Metabolism > Lipid metabolism

[Reactions]
* 3-Oxopalmitoyl-CoA <=> Tetradecanoyl-CoA + Acetyl-CoA. Tetradecanoyl-CoA + Acetyl-CoA <=> CoA + 3-Oxopalmitoyl-CoA (R03991, EC 2.3.1.16). Catalysed by acetyl-CoA acyltransferase: fadA (AA0Z93_21300).
* 3-Oxotetradecanoyl-CoA <=> Lauroyl-CoA + Acetyl-CoA. Lauroyl-CoA + Acetyl-CoA <=> CoA + 3-Oxotetradecanoyl-CoA (R03858, EC 2.3.1.16). Catalysed by acetyl-CoA acyltransferase: fadA.
* 3-Oxododecanoyl-CoA <=> Decanoyl-CoA + Acetyl-CoA. Decanoyl-CoA + Acetyl-CoA <=> CoA + 3-Oxododecanoyl-CoA (R04742, EC 2.3.1.16). Catalysed by acetyl-CoA acyltransferase: fadA.
* 3-Oxodecanoyl-CoA <=> Octanoyl-CoA + Acetyl-CoA. Octanoyl-CoA + Acetyl-CoA <=> CoA + 3-Oxodecanoyl-CoA (R03778, EC 2.3.1.16). Catalysed by acetyl-CoA acyltransferase: fadA.
* 3-Oxooctanoyl-CoA <=> Hexanoyl-CoA + Acetyl-CoA. Hexanoyl-CoA + Acetyl-CoA <=> CoA + 3-Oxooctanoyl-CoA (R04747, EC 2.3.1.16). Catalysed by acetyl-CoA acyltransferase: fadA.
* 3-Oxohexanoyl-CoA <=> Butanoyl-CoA + Acetyl-CoA. Acetyl-CoA + Butanoyl-CoA <=> CoA + 3-Oxohexanoyl-CoA (R01177, EC 2.3.1.16). Catalysed by acetyl-CoA acyltransferase: fadA.
* Acetoacetyl-CoA <=> Acetyl-CoA. 2 Acetyl-CoA <=> CoA + Acetoacetyl-CoA (R00238, EC 2.3.1.16). Catalysed by acetyl-CoA acyltransferase: fadA.
* Hexadecanoic acid <=> Palmitoyl-CoA. ATP + Hexadecanoic acid + CoA <=> AMP + Palmitoyl-CoA + Diphosphate (R01280, EC 6.2.1.3). Catalysed by long-chain-fatty-acid---CoA ligase: fadD2 (AA0Z93_13930), fadD1 (AA0Z93_13935).

[Modules complete in this genome]
* beta-Oxidation, acyl-CoA synthesis (M00086)
* beta-Oxidation (M00087)
